Purine metabolism in Catenibacterium sp. CAG:290 (metagenomic species pangenome msp_0281)
Subsystem of Gut microbiome atlas model msp_0281, a genome-scale metabolic model of Catenibacterium sp. CAG:290 (metagenomic species pangenome msp_0281). It holds 60 reactions.
The model file names no subsystems; reactions are grouped by the subsystem or pathway that their identifiers have in BiGG, VMH, KEGG or MetaCyc, so a group may be only a fragment of its pathway.

1. ATP phosphohydrolase (protein-secreting) (rxn00062), EC 3.6.1.3, 3.6.1.5, 3.6.1.8, 3.6.1.15, 3.6.3.1, 3.6.3.2, 3.6.3.3, 3.6.3.4, 3.6.3.5, 3.6.3.6, 3.6.3.7, 3.6.3.8, 3.6.3.9, 3.6.3.10, 3.6.3.11, 3.6.3.12, 3.6.3.14, 3.6.3.15, 3.6.3.16, 3.6.3.17, 3.6.3.18, 3.6.3.19, 3.6.3.20, 3.6.3.21, 3.6.3.22, 3.6.3.23, 3.6.3.24, 3.6.3.25, 3.6.3.26, 3.6.3.27, 3.6.3.28, 3.6.3.29, 3.6.3.30, 3.6.3.31, 3.6.3.32, 3.6.3.33, 3.6.3.34, 3.6.3.35, 3.6.3.36, 3.6.3.37, 3.6.3.38, 3.6.3.39, 3.6.3.40, 3.6.3.41, 3.6.3.42, 3.6.3.43, 3.6.3.44, 3.6.3.46, 3.6.3.47, 3.6.3.48, 3.6.3.49, 3.6.3.50, 3.6.3.51, 3.6.3.52, 3.6.3.53, 3.6.4.1, 3.6.4.2, 3.6.4.3, 3.6.4.4, 3.6.4.5, 3.6.4.6, 3.6.4.7, 3.6.4.8, 3.6.4.9, 3.6.4.10, 3.6.4.11, 3.6.1.-
   H2O + ATP → ADP + Phosphate + H+  (cytosol)

2. ATP pyrophosphate-lyase (cyclizing) (rxn00065), EC 4.6.1.1
   ATP → PPi + cAMP  (cytosol)

3. ATP:AMP phosphotransferase (rxn00097), EC 2.7.4.3
   ATP + AMP ⇌ 2 ADP  (cytosol)

4. ATP:carbamate phosphotransferase (rxn00114), EC 2.7.2.2
   ATP + CO2 + NH3 ⇌ ADP + H+ + Carbamoylphosphate  (cytosol)

5. Adenosine 5'-monophosphate phosphohydrolase (rxn00132), EC 3.1.3.5, 3.1.3.5
   H2O + AMP → Phosphate + H+ + Adenosine  (cytosol)

6. Adenosine:orthophosphate ribosyltransferase (rxn01138), EC 2.4.2.1
   Phosphate + H+ + Adenosine ⇌ Adenine + Ribose 1-phosphate  (cytosol)

7. AMP:pyrophosphate phosphoribosyltransferase (rxn00139), EC 2.4.2.7, 2.4.2.8
   PRPP + Adenine → PPi + AMP  (cytosol)

8. Adenine aminohydrolase (rxn00926), EC 3.5.4.2
   H2O + H+ + Adenine → NH3 + HYXN  (cytosol)

9. IMP:pyrophosphate phosphoribosyltransferase (rxn00836), EC 2.4.2.8
   PRPP + HYXN → PPi + IMP  (cytosol)

10. Inosine 5'-monophosphate phosphohydrolase (rxn00831), EC 3.1.3.5, 3.1.3.5
   H2O + IMP → Phosphate + H+ + Inosine  (cytosol)

11. inosine:orthophosphate ribosyltransferase (rxn01358), EC 2.4.2.1, 2.4.2.15
   Phosphate + H+ + Inosine ⇌ HYXN + Ribose 1-phosphate  (cytosol)

12. Xanthine:NAD+ oxidoreductase (rxn01297), EC 1.17.1.4, 1.1.1.204
   H2O + NAD + HYXN ⇌ NADH + H+ + XAN  (cytosol)

13. xanthine:NAD+ oxidoreductase (rxn01522), EC 1.17.1.4, 1.1.1.204
   H2O + NAD + XAN → NADH + H+ + Urate  (cytosol)

14. XMP:pyrophosphate phosphoribosyltransferase (rxn01544), EC 2.4.2.22, 2.4.2.8
   PRPP + XAN → PPi + XMP  (cytosol)

15. IMP:NAD+ oxidoreductase (rxn00834), EC 1.1.1.205
   H2O + NAD + IMP ⇌ NADH + H+ + XMP  (cytosol)

16. Xanthosine-5'-phosphate:ammonia ligase (AMP-forming) (rxn00916), EC 6.3.4.1, 6.3.5.2
   ATP + NH3 + XMP ⇌ PPi + AMP + H+ + GMP  (cytosol)

17. ATP:(d)GMP phosphotransferase (rxn00239), EC 2.7.4.8
   ATP + GMP ⇌ ADP + GDP  (cytosol)

18. Guanosine 5'-monophosphate phosphohydrolase (rxn00913), EC 3.1.3.5, 3.1.3.5
   H2O + GMP → Phosphate + H+ + Guanosine  (cytosol)

19. guanosine:orthophosphate ribosyltransferase (rxn01548), EC 2.4.2.1, 2.4.2.15
   Phosphate + H+ + Guanosine ⇌ Guanine + Ribose 1-phosphate  (cytosol)

20. GMP:pyrophosphate phosphoribosyltransferase (rxn00915), EC 2.4.2.7, 2.4.2.8, 2.4.2.22
   PRPP + Guanine → PPi + GMP  (cytosol)

21. Guanine aminohydrolase (rxn01225), EC 3.5.4.3
   H2O + H+ + Guanine → NH3 + XAN  (cytosol)

22. Xanthosine:orthophosphate ribosyltransferase (rxn01649), EC 2.4.2.1
   Phosphate + H+ + Xanthosine ⇌ XAN + Ribose 1-phosphate  (cytosol)

23. Deoxyguanosine:orthophosphate ribosyltransferase (rxn01446), EC 2.4.2.1, 2.4.2.4
   Phosphate + H+ + Deoxyguanosine ⇌ Guanine + deoxyribose-1-phosphate  (cytosol)

24. Deoxyadenosine:orthophosphate ribosyltransferase (rxn01859), EC 2.4.2.1, 2.4.2.4
   Phosphate + H+ + Deoxyadenosine ⇌ Adenine + deoxyribose-1-phosphate  (cytosol)

25. Deoxyinosine:orthophosphate ribosyltransferase (rxn01985), EC 2.4.2.1, 2.4.2.4
   Phosphate + H+ + Deoxyinosine ⇌ HYXN + deoxyribose-1-phosphate  (cytosol)

26. Xanthosine-5'-phosphate:L-glutamine amido-ligase (AMP-forming) (rxn00917), EC 6.3.5.2
   H2O + ATP + L-Glutamine + XMP → PPi + AMP + L-Glutamate + H+ + GMP  (cytosol)

27. Xanthosine 5'-phosphate phosphohydrolase (rxn01961), EC 3.1.3.5, 3.1.3.5
   H2O + XMP → Phosphate + H+ + Xanthosine  (cytosol)

28. IMP 1,2-hydrolase (decyclizing) (rxn00832), EC 3.5.4.10
   H2O + IMP ⇌ FAICAR  (cytosol)

29. IMP:L-aspartate ligase (GDP-forming) (rxn00838), EC 6.3.4.4
   GTP + L-Aspartate + IMP ⇌ Phosphate + GDP + 2 H+ + Adenylosuccinate  (cytosol)

30. N6-(1,2-Dicarboxyethyl)AMP AMP-lyase (rxn00800), EC 4.3.2.2
   Adenylosuccinate ⇌ AMP + Fumarate  (cytosol)

31. 1-(5'-Phosphoribosyl)-5-amino-4-(N-succinocarboxamide)-imidazole (rxn03136), EC 4.3.2.2
   SAICAR ⇌ Fumarate + AICAR  (cytosol)

32. 10-Formyltetrahydrofolate:5'-phosphoribosyl-5-amino-4- (rxn03137), EC 2.1.2.3
   10-Formyltetrahydrofolate + AICAR → Tetrahydrofolate + FAICAR  (cytosol)

33. Guanosine-3',5'-bis(diphosphate) 3'-pyrophosphohydrolase (rxn00242), EC 3.1.7.2
   H2O + Guanosine 3',5'-bis(diphosphate) → PPi + GDP  (cytosol)

34. Guanosine 5'-triphosphate pyrophosphohydrolase (rxn00301), EC 3.6.1.8, 3.6.1.19
   H2O + GTP → PPi + GMP  (cytosol)

35. ATP:GTP 3'-pyrophosphotransferase (rxn00303), EC 2.7.6.5
   ATP + GTP → AMP + Guanosine 5'-triphosphate,3'-diphosphate  (cytosol)

36. GTP:pyruvate O2-phosphotransferase (rxn00304), EC 2.7.1.40
   GDP + Phosphoenolpyruvate → Pyruvate + GTP  (cytosol)

37. GTP pyrophosphate-lyase (cyclizing) (rxn00307), EC 4.6.1.1, 4.6.1.2
   GTP → PPi + cGMP  (cytosol)

38. Inosine 5'-triphosphate pyrophosphohydrolase (rxn00514), EC 3.6.1.8, 3.6.1.19
   H2O + ITP → PPi + IMP  (cytosol)

39. ADPribose ribophosphohydrolase (rxn00775), EC 3.6.1.13
   H2O + ADPribose → AMP + ribose-5-phosphate  (cytosol)

40. 5-Phosphoribosylamine:pyrophosphate phosphoribosyltransferase (rxn00790), EC 2.4.2.14
   H2O + L-Glutamine + PRPP → PPi + L-Glutamate + 5-Phosphoribosylamine  (cytosol)

41. 5-Phospho-D-ribosylamine:glycine ligase (ADP-forming) (rxn02895), EC 6.3.4.13
   ATP + Glycine + 5-Phosphoribosylamine → ADP + Phosphate + H+ + GAR  (cytosol)

42. 10-Formyltetrahydrofolate:5'-phosphoribosylglycinamide (rxn03004), EC 2.1.2.2
   10-Formyltetrahydrofolate + GAR → H+ + Tetrahydrofolate + N-Formyl-GAR  (cytosol)

43. 5'-Phosphoribosylformylglycinamide:L-glutamine amido-ligase (rxn03084), EC 6.3.5.3
   H2O + ATP + L-Glutamine + N-Formyl-GAR → ADP + Phosphate + L-Glutamate + H+ + 5'-Phosphoribosylformylglycinamidine  (cytosol)

44. 2-(Formamido)-N1-(5-phosphoribosyl)acetamidine cyclo-ligase (rxn02937), EC 6.3.3.1
   ATP + 5'-Phosphoribosylformylglycinamidine ⇌ ADP + Phosphate + H+ + AIR  (cytosol)

45. XTP pyrophosphohydrolase (rxn01962), EC 3.6.1.19
   H2O + XTP → PPi + XMP  (cytosol)

46. 2'-Deoxyinosine-5'-triphosphate pyrophosphohydrolase (rxn02518), EC 3.6.1.19
   H2O + dITP → PPi + dIMP  (cytosol)

47. 2',3'-Cyclic AMP 3'-nucleotidohydrolase (rxn02521), EC 3.1.4.16
   H2O + 2',3'-Cyclic AMP → 3'-AMP  (cytosol)

48. 3'-Adenosine monophosphate phosphohydrolase (rxn01139), EC 3.1.3.6
   H2O + 3'-AMP → Phosphate + H+ + Adenosine  (cytosol)

49. 1-(5'-Phosphoribosyl)-5-amino-4-imidazolecarboxamide:pyrophosphate (rxn03039), EC 2.4.2.7
   PRPP + 5-Amino-4-imidazolecarboxyamide → PPi + AICAR  (cytosol)

50. 1-(5-Phosphoribosyl)-5-amino-4-carboxyimidazole:L-aspartate ligase (rxn03147), EC 6.3.2.6
   ATP + L-Aspartate + 5'-Phosphoribosyl-4-carboxy-5-aminoimidazole → ADP + Phosphate + 2 H+ + SAICAR  (cytosol)

51. 2',3'-Cyclic GMP 3'-nucleotidohydrolase (rxn03483), EC 3.1.4.16
   H2O + 2',3'-Cyclic GMP → Gp  (cytosol)

52. Guanosine 3'-phosphate phosphohydrolase (rxn01549), EC 3.1.3.6
   H2O + Gp → Phosphate + H+ + Guanosine  (cytosol)

53. 5-carboxyamino-1-(5-phospho-D-ribosyl)imidazole carboxymutase (rxn05115), EC 5.4.99.18
   5'-Phosphoribosyl-4-carboxy-5-aminoimidazole → H+ + 5-phosphoribosyl-5-carboxyaminoimidazole  (cytosol)

54. Ribonucleotide reductase: GDP (rxn05233), EC 1.17.4.1
   GDP + trdrd → H2O + dGDP + trdox  (cytosol)

55. dATP:pyruvate O2-phosphotransferase (rxn01354), EC 2.7.1.40
   Phosphoenolpyruvate + dGDP → Pyruvate + dGTP  (cytosol)

56. 2'-Deoxyguanosine 5'-triphosphate pyrophosphohydrolase (rxn01351), EC 3.6.1.19
   H2O + dGTP → PPi + dGMP  (cytosol)

57. 2'-Deoxyguanosine 5'-monophosphate phosphohydrolase (rxn01445), EC 3.1.3.5, 3.1.3.5
   H2O + dGMP → Phosphate + H+ + Deoxyguanosine  (cytosol)

58. dGTP triphosphohydrolase (rxn01352), EC 3.1.5.1
   H+ + Deoxyguanosine + Triphosphate → H2O + dGTP  (cytosol)

59. ATP:(d)GMP phosphotransferase (rxn01509), EC 2.7.4.12, 2.7.4.8
   ATP + dGMP ⇌ ADP + dGDP  (cytosol)

60. Ribonucleotide reductase: GTP (rxn05234), EC 1.17.4.2
   GTP + trdrd → H2O + dGTP + trdox  (cytosol)